ADP-L-glycero-beta-D-manno-heptose biosynthesis in Chlorobium ferrooxidans DSM 13031

Class: Nucleotide-sugar biosynthesis. Proteins placed by automatic annotation (unreviewed entries).

Sub-pathway: ADP-L-glycero-beta-D-manno-heptose from D-glycero-beta-D-manno-heptose 7-phosphate
Step 4 of 4: ADP-glyceromanno-heptose 6-epimerase (EC 5.1.3.20). Genes: hldD (CferDRAFT_0765, Q0YRC2)
  ADP-D-glycero-beta-D-manno-heptose = ADP-L-glycero-beta-D-manno-heptose [RHEA:17577]
